S-adenosylmethioninamine biosynthesis in Chlorella sorokiniana

Class: Amine and polyamine biosynthesis. Proteins placed by automatic annotation (unreviewed entries).

Sub-pathway: S-adenosylmethioninamine from S-adenosyl-L-methionine
Step 1 of 1: adenosylmethionine decarboxylase (EC 4.1.1.50). Genes: C2E21_4390 (A0A2P6TST6)
  S-adenosyl-L-methionine + H(+) = S-adenosyl 3-(methylsulfanyl)propylamine + CO2 [RHEA:15981]
